Spermidine biosynthesis

Organism: Marchantia polymorpha
Source: Plant Reactome R-MPO-1119343; GO: spermidine biosynthetic process (GO:0008295)

Inferred computationally, by protein orthology, from the curated rice pathway; names of forms and residue numbers follow that pathway's proteins.

Parent pathway: Amine and polyamine biosynthesis

Steps in order:

Step 1: Adenosylmethionine decarboxylase
Reaction: AdoMet -> CO2 + dc-AdoMet
Takes place in: cytosol
Enzyme or catalyst: Mp7g18100, adenosylmethionine decarboxylase activity (EC 4.1.1.50)
Where:
  AdoMet = S-adenosyl-L-methionine zwitterion
  dc-AdoMet = S-adenosylmethioninaminium
Followed by: step 2
Leads on, in another pathway, to: Spermine synthase (in Spermine biosynthesis)

Step 2: Spermidine synthase
Reaction: Putrescine + dc-AdoMet -> MTAD + SPM
Takes place in: cytosol
Enzyme or catalyst: spermidine synthase, spermidine synthase activity (EC 2.5.1.16)
Where:
  Putrescine = 1,4-butanediammonium
  MTAD = 5'-S-methyl-5'-thioadenosine
  SPM = spermidine(3+)
  spermidine synthase = any of Mp6g18590, Homologues of spermidine synthase (LOC_OS07G22600.1)
  Homologues of spermidine synthase (LOC_OS07G22600.1) = any of Mp4g20530, Mp6g18590
Follows, from another pathway: N-carbamoylputrescine amidase (in Putrescine biosynthesis II)

Members (3): Mp4g20530, Mp6g18590, Mp7g18100